G1 phase

Organism: Olea europaea
Source: Plant Reactome R-OEU-9640760

Inferred computationally, by protein orthology, from the curated rice pathway; names of forms and residue numbers follow that pathway's proteins.

Part of: Mitosis

Steps (the source gives no order; links and order are inferred where one step's product is used by another):

1. Activation of CDK-activating kinase
Inputs: Homologues of CAK + OE9A029212
Outputs: CAK:CycH-1
Takes place in: nucleoplasm
Where:
  Homologues of CAK = any of OE9A048319, OE9A081458
  CAK:CycH-1 = complex of Homologues of CAK, OE9A029212
Next: step 3

2. Formation of partially active CDKA:CycD complex
Inputs: Homologues of CDKA-1 + CycD
Outputs: CDKA:CycD
Takes place in: nucleoplasm
Where:
  Homologues of CDKA-1 = any of OE9A054596, OE9A011691, OE9A061452, OE9A007346
  CycD = any of Homologues of CycD2-1, Homologues of CycD3-2, Homologues of CycD4-1
  Homologues of CycD2-1 = any of OE9A106993, OE9A104216, OE9A056453, OE9A103806
  Homologues of CycD3-2 = any of OE9A095584, OE9A062531, OE9A105164, OE9A012746, OE9A105032, OE9A012119, OE9A048913, OE9A077892, OE9A072295, OE9A014248, OE9A000088, OE9A030960, OE9A026472, OE9A055334, OE9A041536, OE9A072918
  Homologues of CycD4-1 = any of OE9A033843, OE9A026571, OE9A029489, OE9A017983, OE9A092781, OE9A087791, OE9A036343
  CDKA:CycD = complex of Homologues of CDKA-1, CycD
Next: step 3, step 4

3. Formation of active Phospho-CDKA:CycD complex
Inputs: CDKA:CycD + ATP
Outputs: Phospho-CDKA:CycD + ADP
Takes place in: nucleoplasm
Enzyme or catalyst: CAK:CycH-1, cyclin-dependent protein serine/threonine kinase activity (EC 2.7.11.22)
Where:
  Phospho-CDKA:CycD = complex of CycD, Homologues of Phospho-CDKA-1
  Homologues of Phospho-CDKA-1 = any of phospho-OE9A054596, phospho-OE9A011691, phospho-OE9A061452, phospho-OE9A007346
  phospho-OE9A054596: with phosphorylated residue
  phospho-OE9A011691: with phosphorylated residue
  phospho-OE9A061452: with phosphorylated residue
  phospho-OE9A007346: with phosphorylated residue

4. Inactivation of CDKA:CycD complex by binding of CDK inhibitors
Inputs: Homologues of KRP4 + CDKA:CycD
Outputs: CDKA:CycD:KRP
Takes place in: nucleoplasm
Where:
  Homologues of KRP4 = any of OE9A051170, OE9A059313, OE9A103649
  CDKA:CycD:KRP = complex of Homologues of KRP4, CDKA:CycD

Members (37): OE9A000088, OE9A007346, OE9A011691, OE9A012119, OE9A012746, OE9A014248, OE9A017983, OE9A026472, OE9A026571, OE9A029212, OE9A029489, OE9A030960, OE9A033843, OE9A036343, OE9A041536, OE9A048319, OE9A048913, OE9A051170, OE9A054596, OE9A055334, OE9A056453, OE9A059313, OE9A061452, OE9A062531, OE9A072295, OE9A072918, OE9A077892, OE9A081458, OE9A087791, OE9A092781, OE9A095584, OE9A103649, OE9A103806, OE9A104216, OE9A105032, OE9A105164, OE9A106993